LPS core biosynthesis in Allochromatium vinosum DSM 180

Class: Bacterial outer membrane biogenesis. Proteins placed by automatic annotation (unreviewed entries).

Member: D-glycero-beta-D-manno-heptose-7-phosphate kinase (EC 2.7.1.167); D-glycero-beta-D-manno-heptose 1-phosphate adenylyltransferase (EC 2.7.7.70). Genes: hldE (Alvin_1518, D3RTE2)
  D-glycero-beta-D-manno-heptose 7-phosphate + ATP = D-glycero-beta-D-manno-heptose 1,7-bisphosphate + ADP + H(+) [RHEA:27473]
  D-glycero-beta-D-manno-heptose 1-phosphate + ATP + H(+) = ADP-D-glycero-beta-D-manno-heptose + diphosphate [RHEA:27465]
Member: lipid IVA 3-deoxy-D-manno-octulosonic acid transferase (EC 2.4.99.12). Genes: Alvin_1714 (D3RTY7)
  lipid IVA (E. coli) + CMP-3-deoxy-beta-D-manno-octulosonate = alpha-Kdo-(2->6)-lipid IVA (E. coli) + CMP + H(+) [RHEA:28066]
